Organism: Bifidobacterium aemilianum. Proteins placed by automatic annotation (unreviewed entries).

Sub-pathway: nicotinate D-ribonucleotide from nicotinate
Step 1 of 1: nicotinate phosphoribosyltransferase (EC 6.3.4.21). Genes: CRD60_06530 (A0A366K6Q5)
  5-phospho-alpha-D-ribose 1-diphosphate + nicotinate + ATP + H2O = nicotinate beta-D-ribonucleotide + ADP + phosphate + diphosphate [RHEA:36163]

Sub-pathway: deamido-NAD(+) from nicotinate D-ribonucleotide
Step 1 of 1: nicotinate-nucleotide adenylyltransferase (EC 2.7.7.18). Genes: nadD (CRD60_02710, A0A366KAJ9)
  nicotinate beta-D-ribonucleotide + ATP + H(+) = deamido-NAD(+) + diphosphate [RHEA:22860]

Sub-pathway: NAD(+) from deamido-NAD(+) (L-Gln route)
Step 1 of 1: NAD(+) synthase (glutamine-hydrolyzing) (EC 6.3.5.1). Genes: nadE (CRD60_03275, A0A366K8W2)
  deamido-NAD(+) + L-glutamine + ATP + H2O = L-glutamate + AMP + diphosphate + NAD(+) + H(+) [RHEA:24384]

Pathway: NAD(+) biosynthesis (cofactor biosynthesis) in Bifidobacterium aemilianum.
